Hopanoid biosynthesis in Chryseobacterium defluvii

Class: Secondary metabolite biosynthesis. Proteins placed by automatic annotation (unreviewed entries).

Other members. Genes: HNP38_001322 (A0A840KEU9)
